Prostaglandin biosynthesis in Sus scrofa
Subsystem of 9823 (GEMsforTrophicLevels), a genome-scale metabolic model of Sus scrofa. It holds 66 reactions and 42 genes.

reaction | equation | compartment | EC | gene rule | PMID
Prostaglandin-Endoperoxide Synthase | arachidonate + 2 O2 → prostaglandin G2 | endoplasmic reticulum | 1.14.99.1 | PTGS1 or PTGS2 | 4521806, 4776443
Prostaglandin-Endoperoxide Synthase | 2 H+ + prostaglandin G2 → H2O + prostaglandin H2 | endoplasmic reticulum | 1.14.99.1 | PTGS1 or PTGS2 | 4514999
HMR_1308 | prostaglandin H2 → prostaglandin I2 | endoplasmic reticulum | 5.3.99.4 | PTGIS | 15115769
HMR_1310 | 6-oxo-prostaglandin F1alpha ⇌ H2O + prostaglandin I2 | endoplasmic reticulum | - | - | 10534257
HMR_1313 | prostaglandin H2 → thromboxane A2 | endoplasmic reticulum | 5.3.99.5 | TBXAS1 | 7925341, 11465543
HMR 1315 | H2O + thromboxane A2 ⇌ thromboxane B2 | endoplasmic reticulum | - | - | -
NAD Dependent 11-Hydroxythromboxane B2 Dehydrogenase | 11-dehydro-thromboxane B2 + H+ + NADH ⇌ NAD+ + thromboxane B2 | cytosol | - | - | -
HMR_1319 | 6-oxo-prostaglandin E1 + H+ + NADH ⇌ 6-oxo-prostaglandin F1alpha + NAD+ | cytosol | - | - | -
HMR 1318 | 6-oxo-prostaglandin F1alpha ⇌ H2O + prostaglandin I2 | cytosol | - | - | -
HMR_1320 | 6-oxo-prostaglandin F1alpha + 2 H+ + 2 NADH ⇌ H2O + 2 NAD+ + prostaglandin F1alpha | cytosol | - | - | -
HMR 1321 | H2O + prostaglandin A2 ⇌ prostaglandin E2 | cytosol | 4.2.1.- | SCARF2 | 10200320, 234423
HMR_1324 | H2O + prostaglandin B2 ⇌ prostaglandin E2 | cytosol | - | - | 11447235
HMR_1341 | H2O + prostaglandin-PGE2-glyceryl ester ⇌ glycerol + H+ + prostaglandin E2 | cytosol | 3.1.-.- | - | 11447235
HMR_1342 | H2O + prostaglandin-PGE2-1-glyceryl ester ⇌ glycerol + H+ + prostaglandin E2 | cytosol | 3.1.-.- | - | 11447235
HMR_1343 | H2O + prostaglandin-PGE2-3-glyceryl ester ⇌ glycerol + H+ + prostaglandin E2 | cytosol | 3.1.-.- | - | 11447235
HMR_1347 | 2-arachidonoylglycerol + H2O ⇌ arachidonate + glycerol + H+ | cytosol | 3.5.1.99 | FAAH | 12023533, 11585048
HMR_1346 | arachidonate + ethanolamine → anandamide + H2O | cytosol | 3.5.1.99 | FAAH | 11585048, 12023533, 12060782
HMR_1355 | arachidonate + O2 → 8-peroxy-(5Z,9E,11Z,14Z)-eicosatetraenoate + H+ | cytosol | - | - | 2123555
HMR_1356 | 8-peroxy-(5Z,9E,11Z,14Z)-eicosatetraenoate + ascorbate + O2 → 5,9-cyclo-6,8-cycloperoxy-12-hydroperoxy-(10E,14Z)-eicosadienoate + monodehydroascorbate | cytosol | - | - | 2123555
HMR_1357 | 5,9-cyclo-6,8-cycloperoxy-12-hydroperoxy-(10E,14Z)-eicosadienoate + 2 ascorbate → 5,9-cyclo-6,8,12-trihydroxy-(10E,14Z)-eicosadienoic acid + 2 dehydroascorbic acid + H2O | cytosol | - | - | 2123555
HMR_1358 | arachidonate + O2- → 9-peroxy-(5Z,7E,11Z,14Z)-eicosatetraenoate + H+ | cytosol | - | - | 2123555
HMR_1359 | 9-peroxy-(5Z,7E,11Z,14Z)-eicosatetraenoate + ascorbate + O2 → 9,11-cycloperoxy-5-hydroperoxy-(6E,14Z)-eicosadienoate + monodehydroascorbate | cytosol | - | - | 2123555
HMR_1360 | 9,11-cycloperoxy-5-hydroperoxy-(6E,14Z)-eicosadienoate + 2 ascorbate → 5,9,11-trihydroxyprosta-(6E,14Z)-dien-1-oate + 2 dehydroascorbic acid + H2O | cytosol | - | - | 2123555
HMR_1361 | arachidonate + O2- → 11-peroxy-(5Z,8Z,12E,14Z)-eicosatetraenoate + H+ | cytosol | - | - | 2123555
HMR_1362 | 11-peroxy-(5Z,8Z,12E,14Z)-eicosatetraenoate + ascorbate + O2 → 9,11-cycloperoxy-15-hydroperoxy-(5Z,13E)-eicosadienoate + monodehydroascorbate | cytosol | - | - | 2123555
HMR_1363 | 9,11,15-trihydroxyprosta-(5Z,13E)-dien-1-oate + H2O ⇌ 9,11-cycloperoxy-15-hydroperoxy-(5Z,13E)-eicosadienoate + 4 H+ | cytosol | - | - | 2123555
HMR_1364 | arachidonate + O2- → 12-peroxy-(5Z,8Z,10E,14Z)-eicosatetraenoate + H+ | cytosol | - | - | 2123555
HMR_1365 | 12-peroxy-(5Z,8Z,10E,14Z)-eicosatetraenoate + ascorbate + O2 → 11,15-cyclo-12,14-cycloperoxy-8-hydroperoxy-(5Z,9E)-eicosadienoate + monodehydroascorbate | cytosol | - | - | 2123555
HMR_1366 | 11,15-cyclo-12,14-cycloperoxy-8-hydroperoxy-(5Z,9E)-eicosadienoate + 4 H+ ⇌ 11,15-cyclo-8,12,14-trihydroxy-(5Z,9E)-eicosadienoic acid + H2O | cytosol | - | - | 2123555
HMR_1322 | prostaglandin A2 ⇌ prostaglandin C2 | cytosol | 5.3.-.- | - | 234423
HMR_1323 | prostaglandin B2 ⇌ prostaglandin C2 | cytosol | 5.3.3.9 | - | 234423
HMR_1328 | 15-keto-prostaglandin F2alpha + H+ + NADH ⇌ NAD+ + prostaglandin F2alpha | cytosol | - | - | -
HMR_1327 | NADP+ + prostaglandin F2alpha → H+ + NADPH + prostaglandin E2 | cytosol | 1.1.1.184, 1.1.1.189 | DHRS4 or CBR3 or LOC100622246 or CBR1 or ENSSSCG00000035405 | -
HMR_1333 | H2O + prostaglandin J2 ⇌ prostaglandin D2 | endoplasmic reticulum | - | - | 9755286, 10200320, 11786541, 8521498
HMR_1335 | delta-12-prostaglandin J2 + H2O ⇌ prostaglandin D2 | endoplasmic reticulum | - | - | 9755286
HMR_1334 | 15-deoxy-PGD2 + H2O ⇌ prostaglandin D2 | cytosol | - | - | 8521498, 11786541
HMR 1332 | H2O + prostaglandin J2 ⇌ prostaglandin D2 | cytosol | - | - | 9755286, 10200320, 11786541, 8521498
HMR_1336 | 15-dehydro-prostaglandin D2 + H+ + NADPH ⇌ NADP+ + prostaglandin D2 | cytosol | - | - | -
HMR_1338 | 15-deoxy-delta-12,14-PGD2 + H2O ⇌ prostaglandin D2 | cytosol | - | - | -
HMR_1383 | 9-deoxy-delta12-PGD2 + H2O ⇌ 2 H+ + prostaglandin D2 | cytosol | - | - | 9755286
HMR_1337 | 13,14-dihydro-15-keto-PGD2 ⇌ 15-dehydro-prostaglandin D2 + 2 H+ | cytosol | - | - | -
HMR_1339 | 12(S)-HHT + H+ + malonic-dialdehyde ⇌ prostaglandin H2 | cytosol | 5.3.99.5 | TBXAS1 | 6812567, 6440597, 11097184
HMR_1312 | prostaglandin H2 → prostaglandin E2 | cytosol | 5.3.99.3 | PTGES3 or PTGES or PTGES2 | 10922363
HMR_1330 | prostaglandin H2 → prostaglandin D2 | cytosol | 5.3.99.2 | HPGDS or PTGDS | -
HMR_1344 | 15-oxo-prostaglandin E2-glyceryl ester + H+ + NADPH ⇌ NADP+ + prostaglandin-PGE2-glyceryl ester | cytosol | 1.1.1.141 | HPGD | -
HMR_1345 | H2O + prostaglandin-PGB2-glyceryl ester ⇌ prostaglandin-PGE2-glyceryl ester | cytosol | - | - | 11447235
HMR_1352 | 1-lyso-2-arachidonoyl-phosphatidate + H2O ⇌ 2-arachidonoylglycerol + Pi | cytosol | 3.1.3.4 | PLPP3 or PLPPR4 or LPIN3 or LPIN1 or PLPP4 or CCDC159 or PLPP2 or PLPP5 or PLPP1 or PLPPR3 or LPIN2 | 11641243
HMR_1350 | 2-arachidonoylglycerol + O2 → 12-hydroperoxyeicosatetraenoate-glyceryl-ester | cytosol | 1.14.99.1 | PTGS1 or PTGS2 | 12244105
HMR_1370 | GSH + prostaglandin A2 ⇌ S-(PGA2)-glutathione | cytosol | 2.5.1.18 | GSTZ1 or GSTA4 or PTGES or MGST3 or GSTM3 or HPGDS or ENSSSCG00000010610 or ENSSSCG00000011944 or GSTO1 or GSTO2 or MGST2 or MGST1 or GSTK1 or ENSSSCG00000037808 | 9755286
HMR_1374 | 15-deoxy-delta-12,14-PGJ2 + H2O ⇌ delta-12-prostaglandin J2 | cytosol | - | - | -
HMR 1373 | delta-12-prostaglandin J2 ⇌ prostaglandin J2 | cytosol | - | - | -
HMR_1367 | GSH + prostaglandin J2 ⇌ S-(PGJ2)-glutathione | cytosol | 1.1.1.188, 2.5.1.18 | GSTZ1 or GSTA4 or PTGES or MGST3 or GSTM3 or HPGDS or ENSSSCG00000010610 or ENSSSCG00000011944 or GSTO1 or GSTO2 or MGST2 or MGST1 or GSTK1 or ENSSSCG00000037808 | 9755286
HMR_1375 | 15-deoxy-prostaglandin J2 + H2O ⇌ prostaglandin J2 | cytosol | - | - | 10200320, 8521498, 11786541
HMR_1376 | 15-deoxy-prostaglandin J2 + H2O ⇌ delta-12-prostaglandin J2 | cytosol | - | - | 11786541, 8521498
HMR_1379 | delta-12-prostaglandin J2 + GSH ⇌ S-(9-deoxy-delta9,12-PGD2)-glutathione | cytosol | 2.5.1.18 | GSTZ1 or GSTA4 or PTGES or MGST3 or GSTM3 or HPGDS or ENSSSCG00000010610 or ENSSSCG00000011944 or GSTO1 or GSTO2 or MGST2 or MGST1 or GSTK1 or ENSSSCG00000037808 | 9755286
HMR_1384 | 9-deoxy-delta12-PGD2 + GSH ⇌ S-(9-deoxy-delta12-PGD2)-glutathione | cytosol | 2.5.1.18 | GSTZ1 or GSTA4 or PTGES or MGST3 or GSTM3 or HPGDS or ENSSSCG00000010610 or ENSSSCG00000011944 or GSTO1 or GSTO2 or MGST2 or MGST1 or GSTK1 or ENSSSCG00000037808 | 9755286
Arachidonate 15-Lipoxygenase | dihomo-gamma-linolenate + O2 → 15-HpETrE | cytosol | 1.13.11.33 | ALOX15 or ALOX15B | -
HMR_1389 | 15(S)-HETrE + H2O ⇌ 15-HpETrE + 2 H+ | cytosol | - | - | 10617998, 1329675
Prostaglandin-Endoperoxide Synthase | dihomo-gamma-linolenate + 2 O2 → prostaglandin G1 | cytosol | 1.14.99.1 | PTGS1 or PTGS2 | 9115911, 9732298
HMR_1391 | dihomo-gamma-linolenate + 2 O2 → prostaglandin G1 | endoplasmic reticulum | 1.14.99.1 | PTGS1 or PTGS2 | 9115911, 9732298
HMR_1393 | 2 H+ + prostaglandin G1 ⇌ H2O + prostaglandin H1 | endoplasmic reticulum | 1.14.99.1 | PTGS1 or PTGS2 | -
HMR_1395 | H2O + prostaglandin A1 ⇌ prostaglandin E1 | cytosol | 4.2.1.- | SCARF2 | 234423
HMR_1394 | prostaglandin E1 ⇌ prostaglandin H1 | cytosol | 5.3.99.3 | PTGES3 or PTGES or PTGES2 | 9732298, 9115911
HMR_1398 | GSH + prostaglandin A1 ⇌ S-(PGA1)-glutathione | cytosol | 2.5.1.18 | GSTZ1 or GSTA4 or PTGES or MGST3 or GSTM3 or HPGDS or ENSSSCG00000010610 or ENSSSCG00000011944 or GSTO1 or GSTO2 or MGST2 or MGST1 or GSTK1 or ENSSSCG00000037808 | 9755286
HMR_1401 | prostaglandin A1 ⇌ prostaglandin C1 | cytosol | 5.3.3.9 | - | 234423
HMR_1402 | prostaglandin B1 ⇌ prostaglandin C1 | cytosol | 5.3.3.9 | - | 234423

Genes: PTGS1, PTGS2, PTGIS, PTGES3, PTGES, PTGES2, TBXAS1, SCARF2, DHRS4, CBR3, LOC100622246, CBR1, ENSSSCG00000035405, HPGDS, PTGDS, HPGD, FAAH, PLPP3, PLPPR4, LPIN3, LPIN1, PLPP4, CCDC159, PLPP2, PLPP5, PLPP1, PLPPR3, LPIN2, GSTZ1, GSTA4, MGST3, GSTM3, ENSSSCG00000010610, ENSSSCG00000011944, GSTO1, GSTO2, MGST2, MGST1, GSTK1, ENSSSCG00000037808, ALOX15, ALOX15B